CRISPR-Cas system in Kozakia baliensis DSM 14400

Genome GCF_001787335.1 (Alphaproteobacteria); 1 of 46 orthologous groups present.

- Csa3, CRISPR-associated protein Csa3, CARF domain (COG3415): A0U89_RS01625 (WP_070401879.1, 329 aa), A0U89_RS05470 (WP_070402396.1, 329 aa), A0U89_RS06265 (WP_045543168.1, 331 aa), A0U89_RS14260 (WP_070404069.1, 332 aa), A0U89_RS16005 (WP_070404239.1, 348 aa), A0U89_RS17130 (WP_147061433.1, 316 aa), A0U89_RS17330 (WP_147061431.1, 354 aa)
Not found in this genome: Cas3 (COG1203), Csm5 (COG1332), Cmr4 (COG1336), Csm3 (COG1337), Cas2 (COG1343), Cas10 (COG1353), Cmr1 (COG1367), Csm2 (COG1421), Cas4 (COG1468), Csx1 (COG1517), Cas1 (COG1518), Csm4 (COG1567), Cas6 (COG1583), Cmr6 (COG1604), Cas5 (COG1688), Cmr3 (COG1769), Cas7 (COG1857), Cas3 (COG2254), Cmr5 (COG3337), Cas9 (COG3513), Cas7 (COG3649), Csm6 (COG4006), Cas4 (COG4343), Cas6a (COG5551), Cas10d (COG5930), Cas12a (COG5931), Cas3f (COG5932), Cas5f (COG5933), Cas6e (COG5934), Cas6f (COG5935), Cas7f (COG5936), Cas8a4 (COG5937), Cas8b1 (COG5938), Cas8b2 (COG5939), Cas8b3 (COG5940), Cas8c (COG5941), Cas8e (COG5942), Cas8f (COG5943), Cas8g1 (COG5944), Csb1gr7 (COG5945), Csb5gr5 (COG5946), Csc1gr5 (COG5947), Csc2gr7 (COG5948), Cse2gr11 (COG5949), Csx10gr5 (COG5950)
